Oxidative phosphorylation in Amycolatopsis sulphurea

Class: Energy metabolism. Proteins placed by automatic annotation (unreviewed entries).

Member: cytochrome-c oxidase (EC 7.1.1.9). Genes: ATK36_4922 (A0A2A9FH29), ATK36_1137 (A0A2A9G3N3)
  4 Fe(II)-[cytochrome c] + O2 + 8 H(+)(in) = 4 Fe(III)-[cytochrome c] + 2 H2O + 4 H(+)(out) [RHEA:11436]
